Organism: Moesziomyces antarcticus. Proteins placed by automatic annotation (unreviewed entries).

Sub-pathway: L-valine from pyruvate
Step 1 of 4: acetolactate synthase (EC 2.2.1.6). Genes: PAN0_006d2960 (A0A081CDJ9)
  2 pyruvate + H(+) = (2S)-2-acetolactate + CO2 [RHEA:25249]
Step 3 of 4: dihydroxy-acid dehydratase (EC 4.2.1.9). Genes: PAN0_015d5148 (A0A081CJS8)
  (2R)-2,3-dihydroxy-3-methylbutanoate = 3-methyl-2-oxobutanoate + H2O [RHEA:24809]
  (2R,3R)-2,3-dihydroxy-3-methylpentanoate = (S)-3-methyl-2-oxopentanoate + H2O [RHEA:27694]
Step 3 of 4: dihydroxy-acid dehydratase (EC 4.2.1.9). Genes: PAN0_010c3985 (A0A081CGG9)
  (2R,3R)-2,3-dihydroxy-3-methylpentanoate = (S)-3-methyl-2-oxopentanoate + H2O [RHEA:27694]
  (2R)-2,3-dihydroxy-3-methylbutanoate = 3-methyl-2-oxobutanoate + H2O [RHEA:24809]

Not placed at a step:
Other members. Genes: PAN0_014d4868 (A0A081CIZ9), PAN0_020c5930 (A0A081CM05), PSANT_03079 (A0A5C3FLZ2), PSANT_03419 (A0A5C3FMT9), PSANT_05382 (A0A5C3FTC4), PSANT_05663 (A0A5C3FW80), PSANT_06757 (A0A5C3FXZ7)

Pathway: L-valine biosynthesis (amino-acid biosynthesis) in Moesziomyces antarcticus.
